Pathway: Ribosome - Thioalkalivibrio sp. K90mix
KEGG pathway tkm03010
Organism: Thioalkalivibrio sp. K90mix (Prokaryotes > Bacteria > other Gammaproteobacteria > Thioalkalivibrio)
Projected from a reference pathway through KEGG orthologs, so not all of it need apply to this organism.
Class: Genetic Information Processing > Translation

Genes
TK90_1212: ribosomal protein S1 [K02945]
TK90_1497: ribosomal protein S2 [K02967]
TK90_2163: ribosomal protein S3 [K02982]
TK90_2145: ribosomal protein S4 [K02986]
TK90_2152: ribosomal protein S5 [K02988]
TK90_1935: ribosomal protein S6 [K02990]
TK90_2173: ribosomal protein S7 [K02992]
TK90_2155: ribosomal protein S8 [K02994]
TK90_0542: ribosomal protein S9 [K02996]
TK90_2170: ribosomal protein S10 [K02946]
TK90_2146: 30S ribosomal protein S11 [K02948]
TK90_2174: ribosomal protein S12 [K02950]
TK90_2147: 30S ribosomal protein S13 [K02952]
TK90_2156: ribosomal protein S14 [K02954]
TK90_0728: ribosomal protein S15 [K02956]
TK90_0427: ribosomal protein S16 [K02959]
TK90_2160: 30S ribosomal protein S17 [K02961]
TK90_1934: ribosomal protein S18 [K02963]
TK90_2165: ribosomal protein S19 [K02965]
TK90_0094: ribosomal protein S20 [K02968]
TK90_0269: ribosomal protein S21 [K02970]
TK90_2179: ribosomal protein L1 [K02863]
TK90_2166: ribosomal protein L2 [K02886]
TK90_2169: 50S ribosomal protein L3 [K02906]
TK90_2168: ribosomal protein L4/L1e [K02926]
TK90_2157: ribosomal protein L5 [K02931]
TK90_2154: ribosomal protein L6 [K02933]
TK90_2177: ribosomal protein L7/L12 [K02935]
TK90_1932: ribosomal protein L9 [K02939]
TK90_2178: ribosomal protein L10 [K02864]
TK90_2180: ribosomal protein L11 [K02867]
TK90_0541: ribosomal protein L13 [K02871]
TK90_2159: ribosomal protein L14 [K02874]
TK90_2150: ribosomal protein L15 [K02876]
TK90_2162: ribosomal protein L16 [K02878]
TK90_2143: ribosomal protein L17 [K02879]
TK90_2153: ribosomal protein L18 [K02881]
TK90_0430: ribosomal protein L19 [K02884]
TK90_0915: ribosomal protein L20 [K02887]
TK90_2005: ribosomal protein L21 [K02888]
TK90_2164: ribosomal protein L22 [K02890]
TK90_2167: Ribosomal protein L25/L23 [K02892]
TK90_2158: ribosomal protein L24 [K02895]
TK90_0346: ribosomal 5S rRNA E-loop binding protein Ctc/L25/TL5 [K02897]
TK90_2006: ribosomal protein L27 [K02899]
TK90_1995: ribosomal protein L28 [K02902]
TK90_2161: ribosomal protein L29 [K02904]
TK90_2151: ribosomal protein L30 [K02907]
TK90_2381: ribosomal protein L31 [K02909]
TK90_1603: ribosomal protein L32 [K02911]
TK90_1996: ribosomal protein L33 [K02913]
TK90_2603: ribosomal protein L34 [K02914]
TK90_0914: ribosomal protein L35 [K02916]
TK90_2148: ribosomal protein L36 [K02919]
TK90_R0007: 16S ribosomal RNA [K01977]
TK90_R0010: 23S ribosomal RNA [K01980]
TK90_R0011: 5S ribosomal RNA [K01985]
